Tetrahydrobiopterin biosynthesis in Apteryx owenii

Class: Cofactor biosynthesis. Proteins placed by automatic annotation (unreviewed entries).

Other members. Genes: ENSAOWG00000001053.1 (A0A8B9NTX7)
